Fatty acid degradation - Amycolatopsis mediterranei S699
KEGG pathway amn00071
Organism: Amycolatopsis mediterranei S699 (Prokaryotes > Bacteria > Actinomycetota > Amycolatopsis)
Genes are placed on KEGG's reference pathway by orthology. The organism may not use every step.
Class: Metabolism > Lipid metabolism

[beta-Oxidation (module M00087, complete in this genome)]
Step 1: Palmitoyl-CoA => trans-Hexadec-2-enoyl-CoA. Palmitoyl-CoA + FAD <=> trans-Hexadec-2-enoyl-CoA + FADH2 (R01279, EC 1.3.3.6, 1.3.8.7, 1.3.8.8). Catalysed by acyl-CoA oxidase: RAM_41510; acyl-CoA dehydrogenase: RAM_07855, RAM_14670, RAM_15965, RAM_36835, RAM_36945, RAM_40615, RAM_43140; long-chain-acyl-CoA dehydrogenase: RAM_12600.
Step 2: trans-Hexadec-2-enoyl-CoA <=> (S)-3-Hydroxyhexadecanoyl-CoA. (S)-3-Hydroxyhexadecanoyl-CoA <=> trans-Hexadec-2-enoyl-CoA + H2O (R04738, EC 4.2.1.17). Catalysed by enoyl-CoA hydratase: RAM_02780, RAM_08195; 3-hydroxyacyl-CoA dehydrogenase / enoyl-CoA hydratase / 3-hydroxybutyryl-CoA epimerase: RAM_40560.
Step 3: (S)-3-Hydroxyhexadecanoyl-CoA <=> 3-Oxopalmitoyl-CoA. (S)-3-Hydroxyhexadecanoyl-CoA + NAD+ <=> 3-Oxopalmitoyl-CoA + NADH + H+ (R04737, EC 1.1.1.35). Catalysed by 3-hydroxyacyl-CoA dehydrogenase / enoyl-CoA hydratase / 3-hydroxybutyryl-CoA epimerase: RAM_40560.
Step 4: 3-Oxopalmitoyl-CoA <=> Tetradecanoyl-CoA + Acetyl-CoA. Tetradecanoyl-CoA + Acetyl-CoA <=> CoA + 3-Oxopalmitoyl-CoA (R03991, EC 2.3.1.16). Catalysed by acetyl-CoA acyltransferase: RAM_12960, RAM_13370, RAM_17205, RAM_19540, RAM_19635, RAM_23485, RAM_36930.
Step 5: Tetradecanoyl-CoA => trans-Tetradec-2-enoyl-CoA. Tetradecanoyl-CoA + FAD <=> trans-Tetradec-2-enoyl-CoA + FADH2 (R03990, EC 1.3.3.6, 1.3.8.7, 1.3.8.8). Catalysed by acyl-CoA oxidase: RAM_41510; acyl-CoA dehydrogenase: RAM_07855, RAM_14670, RAM_15965, RAM_36835, RAM_36945, RAM_40615, RAM_43140; long-chain-acyl-CoA dehydrogenase: RAM_12600.
Step 6: trans-Tetradec-2-enoyl-CoA <=> (S)-3-Hydroxytetradecanoyl-CoA. (S)-3-Hydroxytetradecanoyl-CoA <=> trans-Tetradec-2-enoyl-CoA + H2O (R04740, EC 4.2.1.17). Catalysed by enoyl-CoA hydratase: RAM_02780, RAM_08195; 3-hydroxyacyl-CoA dehydrogenase / enoyl-CoA hydratase / 3-hydroxybutyryl-CoA epimerase: RAM_40560.
Step 7: (S)-3-Hydroxytetradecanoyl-CoA <=> 3-Oxotetradecanoyl-CoA. (S)-3-Hydroxytetradecanoyl-CoA + NAD+ <=> 3-Oxotetradecanoyl-CoA + NADH (R04739, EC 1.1.1.35). Catalysed by 3-hydroxyacyl-CoA dehydrogenase / enoyl-CoA hydratase / 3-hydroxybutyryl-CoA epimerase: RAM_40560.
Step 8: 3-Oxotetradecanoyl-CoA <=> Lauroyl-CoA + Acetyl-CoA. Lauroyl-CoA + Acetyl-CoA <=> CoA + 3-Oxotetradecanoyl-CoA (R03858, EC 2.3.1.16). Catalysed by acetyl-CoA acyltransferase: RAM_12960, RAM_13370, RAM_17205, RAM_19540, RAM_19635, RAM_23485, RAM_36930.
Step 9: Lauroyl-CoA => 2-trans-Dodecenoyl-CoA. Lauroyl-CoA + FAD <=> 2-trans-Dodecenoyl-CoA + FADH2 (R03857, EC 1.3.3.6, 1.3.8.7, 1.3.8.8). Catalysed by acyl-CoA oxidase: RAM_41510; acyl-CoA dehydrogenase: RAM_07855, RAM_14670, RAM_15965, RAM_36835, RAM_36945, RAM_40615, RAM_43140; long-chain-acyl-CoA dehydrogenase: RAM_12600.
Step 10: 2-trans-Dodecenoyl-CoA <=> (S)-3-Hydroxydodecanoyl-CoA. (S)-3-Hydroxydodecanoyl-CoA <=> 2-trans-Dodecenoyl-CoA + H2O (R04170, EC 4.2.1.17). Catalysed by enoyl-CoA hydratase: RAM_02780, RAM_08195; 3-hydroxyacyl-CoA dehydrogenase / enoyl-CoA hydratase / 3-hydroxybutyryl-CoA epimerase: RAM_40560.
Step 11: (S)-3-Hydroxydodecanoyl-CoA <=> 3-Oxododecanoyl-CoA. (S)-3-Hydroxydodecanoyl-CoA + NAD+ <=> 3-Oxododecanoyl-CoA + NADH + H+ (R04741, EC 1.1.1.35). Catalysed by 3-hydroxyacyl-CoA dehydrogenase / enoyl-CoA hydratase / 3-hydroxybutyryl-CoA epimerase: RAM_40560.
Step 12: 3-Oxododecanoyl-CoA <=> Decanoyl-CoA + Acetyl-CoA. Decanoyl-CoA + Acetyl-CoA <=> CoA + 3-Oxododecanoyl-CoA (R04742, EC 2.3.1.16). Catalysed by acetyl-CoA acyltransferase: RAM_12960, RAM_13370, RAM_17205, RAM_19540, RAM_19635, RAM_23485, RAM_36930.
Step 13: Decanoyl-CoA => trans-Dec-2-enoyl-CoA. Decanoyl-CoA + FAD <=> trans-Dec-2-enoyl-CoA + FADH2 (R04754, EC 1.3.3.6, 1.3.8.7, 1.3.8.8). Catalysed by acyl-CoA oxidase: RAM_41510; acyl-CoA dehydrogenase: RAM_07855, RAM_14670, RAM_15965, RAM_36835, RAM_36945, RAM_40615, RAM_43140; long-chain-acyl-CoA dehydrogenase: RAM_12600.
Step 14: trans-Dec-2-enoyl-CoA <=> (S)-Hydroxydecanoyl-CoA. (S)-Hydroxydecanoyl-CoA <=> trans-Dec-2-enoyl-CoA + H2O (R04744, EC 4.2.1.17). Catalysed by enoyl-CoA hydratase: RAM_02780, RAM_08195; 3-hydroxyacyl-CoA dehydrogenase / enoyl-CoA hydratase / 3-hydroxybutyryl-CoA epimerase: RAM_40560.
Step 15: (S)-Hydroxydecanoyl-CoA <=> 3-Oxodecanoyl-CoA. Reaction R04743. No gene is listed for this step.
Step 16: 3-Oxodecanoyl-CoA <=> Octanoyl-CoA + Acetyl-CoA. Octanoyl-CoA + Acetyl-CoA <=> CoA + 3-Oxodecanoyl-CoA (R03778, EC 2.3.1.16). Catalysed by acetyl-CoA acyltransferase: RAM_12960, RAM_13370, RAM_17205, RAM_19540, RAM_19635, RAM_23485, RAM_36930.
Step 17: Octanoyl-CoA => trans-Oct-2-enoyl-CoA. Octanoyl-CoA + FAD <=> trans-Oct-2-enoyl-CoA + FADH2 (R03777, EC 1.3.3.6, 1.3.8.7, 1.3.8.8). Catalysed by acyl-CoA oxidase: RAM_41510; acyl-CoA dehydrogenase: RAM_07855, RAM_14670, RAM_15965, RAM_36835, RAM_36945, RAM_40615, RAM_43140; long-chain-acyl-CoA dehydrogenase: RAM_12600.
Step 18: trans-Oct-2-enoyl-CoA <=> (S)-3-Hydroxyoctanoyl-CoA. (S)-3-Hydroxyoctanoyl-CoA <=> trans-Oct-2-enoyl-CoA + H2O (R04746, EC 4.2.1.17). Catalysed by enoyl-CoA hydratase: RAM_02780, RAM_08195; 3-hydroxyacyl-CoA dehydrogenase / enoyl-CoA hydratase / 3-hydroxybutyryl-CoA epimerase: RAM_40560.
Step 19: (S)-3-Hydroxyoctanoyl-CoA <=> 3-Oxooctanoyl-CoA. (S)-3-Hydroxyoctanoyl-CoA + NAD+ <=> 3-Oxooctanoyl-CoA + NADH + H+ (R04745, EC 1.1.1.35). Catalysed by 3-hydroxyacyl-CoA dehydrogenase / enoyl-CoA hydratase / 3-hydroxybutyryl-CoA epimerase: RAM_40560.
Step 20: 3-Oxooctanoyl-CoA <=> Hexanoyl-CoA + Acetyl-CoA. Hexanoyl-CoA + Acetyl-CoA <=> CoA + 3-Oxooctanoyl-CoA (R04747, EC 2.3.1.16). Catalysed by acetyl-CoA acyltransferase: RAM_12960, RAM_13370, RAM_17205, RAM_19540, RAM_19635, RAM_23485, RAM_36930.
Step 21: Hexanoyl-CoA => trans-Hex-2-enoyl-CoA. Hexanoyl-CoA + FAD <=> trans-Hex-2-enoyl-CoA + FADH2 (R04751, EC 1.3.3.6, 1.3.8.7, 1.3.8.8). Catalysed by acyl-CoA oxidase: RAM_41510; acyl-CoA dehydrogenase: RAM_07855, RAM_14670, RAM_15965, RAM_36835, RAM_36945, RAM_40615, RAM_43140; long-chain-acyl-CoA dehydrogenase: RAM_12600.
Step 22: trans-Hex-2-enoyl-CoA <=> (S)-Hydroxyhexanoyl-CoA. (S)-Hydroxyhexanoyl-CoA <=> trans-Hex-2-enoyl-CoA + H2O (R04749, EC 4.2.1.17). Catalysed by enoyl-CoA hydratase: RAM_02780, RAM_08195; 3-hydroxyacyl-CoA dehydrogenase / enoyl-CoA hydratase / 3-hydroxybutyryl-CoA epimerase: RAM_40560.
Step 23: (S)-Hydroxyhexanoyl-CoA <=> 3-Oxohexanoyl-CoA. (S)-Hydroxyhexanoyl-CoA + NAD+ <=> 3-Oxohexanoyl-CoA + NADH + H+ (R04748, EC 1.1.1.35). Catalysed by 3-hydroxyacyl-CoA dehydrogenase / enoyl-CoA hydratase / 3-hydroxybutyryl-CoA epimerase: RAM_40560.
Step 24: 3-Oxohexanoyl-CoA <=> Butanoyl-CoA + Acetyl-CoA. Acetyl-CoA + Butanoyl-CoA <=> CoA + 3-Oxohexanoyl-CoA (R01177, EC 2.3.1.16, 2.3.1.9). Catalysed by acetyl-CoA C-acetyltransferase: RAM_08015, RAM_12985, RAM_35680, RAM_36985, RAM_40565, RAM_41655, RAM_47360, RAM_12960, RAM_17205, RAM_19540; acetyl-CoA acyltransferase: RAM_12960, RAM_13370, RAM_17205, RAM_19540, RAM_19635, RAM_23485, RAM_36930.
Step 25: Butanoyl-CoA => Crotonoyl-CoA. Butanoyl-CoA + FAD <=> FADH2 + Crotonoyl-CoA (R01175, EC 1.3.3.6, 1.3.8.7). Catalysed by acyl-CoA oxidase: RAM_41510; acyl-CoA dehydrogenase: RAM_07855, RAM_14670, RAM_15965, RAM_36835, RAM_36945, RAM_40615, RAM_43140.
Step 26: Crotonoyl-CoA <=> (S)-3-Hydroxybutanoyl-CoA. (S)-3-Hydroxybutanoyl-CoA <=> Crotonoyl-CoA + H2O (R03026, EC 4.2.1.17). Catalysed by enoyl-CoA hydratase: RAM_02780, RAM_08195; 3-hydroxyacyl-CoA dehydrogenase / enoyl-CoA hydratase / 3-hydroxybutyryl-CoA epimerase: RAM_40560.
Step 27: (S)-3-Hydroxybutanoyl-CoA <=> Acetoacetyl-CoA. (S)-3-Hydroxybutanoyl-CoA + NAD+ <=> Acetoacetyl-CoA + NADH + H+ (R01975, EC 1.1.1.35). Catalysed by 3-hydroxyacyl-CoA dehydrogenase / enoyl-CoA hydratase / 3-hydroxybutyryl-CoA epimerase: RAM_40560.
Step 28: Acetoacetyl-CoA <=> Acetyl-CoA. 2 Acetyl-CoA <=> CoA + Acetoacetyl-CoA (R00238, EC 2.3.1.16, 2.3.1.9). Catalysed by acetyl-CoA C-acetyltransferase: RAM_08015, RAM_12985, RAM_35680, RAM_36985, RAM_40565, RAM_41655, RAM_47360, RAM_12960, RAM_17205, RAM_19540; acetyl-CoA acyltransferase: RAM_12960, RAM_13370, RAM_17205, RAM_19540, RAM_19635, RAM_23485, RAM_36930.

[Further reactions]
- Hexadecanoic acid <=> Palmitoyl-CoA. ATP + Hexadecanoic acid + CoA <=> AMP + Palmitoyl-CoA + Diphosphate (R01280, EC 6.2.1.3). Catalysed by long-chain-fatty-acid---CoA ligase: RAM_02445, RAM_05070, RAM_12435, RAM_15930, RAM_33180, RAM_36970, RAM_37170.
- (S)-3-Hydroxybutanoyl-CoA <=> (R)-3-Hydroxybutanoyl-CoA (R03276, EC 5.1.2.3). Catalysed by 3-hydroxyacyl-CoA dehydrogenase / enoyl-CoA hydratase / 3-hydroxybutyryl-CoA epimerase: RAM_40560.
- Glutaryl-CoA => Crotonoyl-CoA. Glutaryl-CoA + FAD <=> FADH2 + Crotonoyl-CoA + CO2 (R02487, EC 1.3.8.6). Catalysed by glutaryl-CoA dehydrogenase: RAM_11540, RAM_32660, RAM_33165.
- Primary alcohol <=> Aldehyde. Primary alcohol + NAD+ <=> Aldehyde + NADH + H+ (R00623, EC 1.1.1.1). Catalysed by alcohol dehydrogenase, propanol-preferring: RAM_17550, RAM_17820, RAM_43085.
- Aldehyde <=> Fatty acid. Aldehyde + NAD+ + H2O <=> Fatty acid + NADH + H+ (R00631, EC 1.2.1.3). Catalysed by aldehyde dehydrogenase (NAD+): RAM_04495, RAM_07100, RAM_19525, RAM_36640, RAM_37030.
- Fatty acid => omega-Hydroxy fatty acid. Fatty acid + Oxygen + 2 Reduced rubredoxin + 2 H+ <=> omega-Hydroxy fatty acid + 2 Oxidized rubredoxin + H2O (R01347, EC 1.14.15.3). Catalysed by alkane 1-monooxygenase: RAM_32810.
- Oxidized rubredoxin => Reduced rubredoxin. 2 Reduced rubredoxin + NAD+ + H+ <=> 2 Oxidized rubredoxin + NADH (R02000, EC 1.18.1.3). Catalysed by 3-phenylpropionate/trans-cinnamate dioxygenase ferredoxin reductase component: RAM_02005, RAM_09290, RAM_22320.
- Reduced rubredoxin + Alkane => Primary alcohol + Oxidized rubredoxin. Alkane + 2 Reduced rubredoxin + Oxygen + 2 H+ <=> 2 Oxidized rubredoxin + Primary alcohol + H2O (R02281, EC 1.14.15.3). Catalysed by alkane 1-monooxygenase: RAM_32810.

[Compounds on the reference map, across all species]
CoA; Acetyl-CoA; Aldehyde; Butanoyl-CoA; Palmitoyl-CoA; Fatty acid; Primary alcohol; Acyl-carrier protein; Hexadecanoic acid; Acetoacetyl-CoA; Reduced rubredoxin; Oxidized rubredoxin; Glutarate; Hexadecanal; Glutaryl-CoA; Long-chain fatty acid; 1-Hexadecanol; Crotonoyl-CoA; (S)-3-Hydroxybutanoyl-CoA; Alkane; Lauroyl-CoA; Octanoyl-CoA; Tetradecanoyl-CoA; L-Palmitoylcarnitine; 2-trans-Dodecenoyl-CoA; omega-Hydroxy fatty acid; (R)-3-Hydroxybutanoyl-CoA; alpha-Hydroxy fatty acid; (S)-3-Hydroxyhexadecanoyl-CoA; 3-Oxopalmitoyl-CoA; (S)-3-Hydroxytetradecanoyl-CoA; 3-Oxotetradecanoyl-CoA; (S)-3-Hydroxydodecanoyl-CoA; 3-Oxododecanoyl-CoA; (S)-Hydroxydecanoyl-CoA; 3-Oxodecanoyl-CoA; (S)-3-Hydroxyoctanoyl-CoA; 3-Oxooctanoyl-CoA; (S)-Hydroxyhexanoyl-CoA; 3-Oxohexanoyl-CoA; Hexanoyl-CoA; trans-Hex-2-enoyl-CoA; trans-Hexadec-2-enoyl-CoA; trans-Tetradec-2-enoyl-CoA; Decanoyl-CoA; trans-Dec-2-enoyl-CoA; trans-Oct-2-enoyl-CoA; trans,cis-Lauro-2,6-dienoyl-CoA; cis,cis-3,6-Dodecadienoyl-CoA; Long-chain acyl-[acyl-carrier protein]

[Modules complete in this genome]
- beta-Oxidation, acyl-CoA synthesis (M00086)
- beta-Oxidation (M00087)

[Related pathways]
- Citrate cycle (TCA cycle); Fatty acid biosynthesis; Glycerolipid metabolism; Glyoxylate and dicarboxylate metabolism; Butanoate metabolism
